Methane metabolism - Parvularcula bermudensis
KEGG pathway pbr00680
Organism: Parvularcula bermudensis (Prokaryotes > Bacteria > Alphaproteobacteria > Parvularcula)
Derived from the reference map by orthology, which does not show that the pathway is active here.
Only part of this genome's gene assignments is listed here.
Class: Metabolism > Energy metabolism

Serine biosynthesis, glycerate-3P => serine (module M00020, complete in this genome):
(1) 3-Phospho-D-glycerate => 3-Phosphonooxypyruvate. 3-Phospho-D-glycerate + NAD+ <=> 3-Phosphonooxypyruvate + NADH + H+ (R01513, EC 1.1.1.95). Catalysed by D-3-phosphoglycerate dehydrogenase / 2-oxoglutarate reductase: PB2503_01827.
(2) 3-Phosphonooxypyruvate => O-Phospho-L-serine. O-Phospho-L-serine + 2-Oxoglutarate <=> 3-Phosphonooxypyruvate + L-Glutamate (R04173, EC 2.6.1.52). Catalysed by phosphoserine aminotransferase: PB2503_01822.
(3) O-Phospho-L-serine => L-Serine. O-Phospho-L-serine + H2O <=> L-Serine + Orthophosphate (R00582, EC 3.1.3.3). Catalysed by phosphoserine phosphatase: PB2503_01832.

Further reactions:
Glycine => L-Serine. 5,10-Methylenetetrahydrofolate + Glycine + H2O <=> Tetrahydrofolate + L-Serine (R00945, EC 2.1.2.1). Catalysed by glycine hydroxymethyltransferase: PB2503_07157.
2-Phospho-D-glycerate <=> Phosphoenolpyruvate. 2-Phospho-D-glycerate <=> Phosphoenolpyruvate + H2O (R00658, EC 4.2.1.11). Catalysed by enolase 1/2/3: PB2503_12024.
Oxaloacetate => (S)-Malate. (S)-Malate + NAD+ <=> Oxaloacetate + NADH + H+ (R00342, EC 1.1.1.37). Catalysed by malate dehydrogenase: PB2503_01232.
Acetate <=> Acetyl-CoA. ATP + Acetate + CoA <=> AMP + Diphosphate + Acetyl-CoA (R00235, EC 6.2.1.1). Catalysed by acetyl-CoA synthetase: PB2503_09149, PB2503_09194.
(2R)-3-Sulfolactate => 3-Sulfopyruvate. (2R)-3-Sulfolactate + NAD+ <=> 3-Sulfopyruvate + NADH + H+ (R07136, EC 1.1.1.37). Catalysed by malate dehydrogenase: PB2503_01232.
Glycerone phosphate <=> D-Fructose 1,6-bisphosphate. D-Fructose 1,6-bisphosphate <=> Glycerone phosphate + D-Glyceraldehyde 3-phosphate (R01068, EC 4.1.2.13). Catalysed by fructose-bisphosphate aldolase, class I: PB2503_02727.
D-Fructose 1,6-bisphosphate => D-Fructose 6-phosphate. D-Fructose 1,6-bisphosphate + H2O <=> D-Fructose 6-phosphate + Orthophosphate (R00762, EC 3.1.3.11). Catalysed by fructose-1,6-bisphosphatase II / sedoheptulose-1,7-bisphosphatase: PB2503_10214.
L-Serine => 5,10-Methylenetetrahydromethanopterin. L-Serine + 5,6,7,8-Tetrahydromethanopterin <=> 5,10-Methylenetetrahydromethanopterin + Glycine + H2O (R09099, EC 2.1.2.1). Catalysed by glycine hydroxymethyltransferase: PB2503_07157.
2-Phospho-D-glycerate <=> 3-Phospho-D-glycerate (R01518, EC 5.4.2.11). Catalysed by 2,3-bisphosphoglycerate-dependent phosphoglycerate mutase: PB2503_10844.
S-(Hydroxymethyl)glutathione => S-Formylglutathione. S-(Hydroxymethyl)glutathione + NAD+ <=> S-Formylglutathione + NADH + H+ (R06983, EC 1.1.1.284). Catalysed by S-(hydroxymethyl)glutathione dehydrogenase / alcohol dehydrogenase: PB2503_03837.
S-Formylglutathione => Formate. S-Formylglutathione + H2O <=> Formate + Glutathione (R00527, EC 3.1.2.12). Catalysed by S-formylglutathione hydrolase: PB2503_03847.

Modules complete in this genome:
Serine biosynthesis, glycerate-3P => serine (M00020)
